Organism: Nitrogeniibacter mangrovi M9-3-2, genome GCF_010983895.1 (Betaproteobacteria); 17 of 23 orthologous groups of one pathway present.

- AroG1, 3-deoxy-D-arabino-heptulosonate 7-phosphate (DAHP) synthase (COG0722; EC 2.5.1.54): G3580_RS06200 (WP_173764437.1, 358 aa), G3580_RS10185 (WP_173765190.1, 359 aa)
- AroB, 3-dehydroquinate synthetase (COG0337; EC 4.2.3.4): G3580_RS03560 (WP_173763960.1, 361 aa)
- AroQ, 3-dehydroquinate dehydratase (COG0757; EC 4.2.1.10): G3580_RS04790 (WP_173764183.1, 163 aa)
- AroE, Shikimate 5-dehydrogenase (COG0169; EC 1.1.1.25): G3580_RS04205 (WP_173764076.1, 279 aa)
- AroK, Shikimate kinase (COG0703; EC 2.7.1.71): G3580_RS03555 (WP_173763959.1, 188 aa)
- AroA, 5-enolpyruvylshikimate-3-phosphate synthase (COG0128; EC 2.5.1.19): G3580_RS06845 (WP_173764554.1, 645 aa)
- AroC, Chorismate synthase (COG0082; EC 4.2.3.5): G3580_RS11435 (WP_173765618.1, 379 aa)
- PheA, Chorismate mutase (COG1605; EC 5.4.99.5): G3580_RS06830 (WP_173764551.1, 356 aa)
- PheA2, Prephenate dehydratase (COG0077; EC 4.2.1.51): G3580_RS06830 (WP_173764551.1, 356 aa)
- TyrA, Prephenate dehydrogenase (COG0287; EC 1.3.1.12): G3580_RS06840 (WP_173764553.1, 298 aa)
- TrpE, Anthranilate/para-aminobenzoate synthases component I (COG0147): G3580_RS05005 (WP_173764218.1, 491 aa), G3580_RS10195 (WP_173765194.1, 584 aa)
- PabA, Anthranilate/para-aminobenzoate synthase component II (glutamine amidotransferase) (COG0512): G3580_RS05020 (WP_173764221.1, 189 aa)
- TrpD, Anthranilate phosphoribosyltransferase glycosyltransferase domain (COG0547; EC 2.4.2.18): G3580_RS05025 (WP_173764222.1, 343 aa), G3580_RS16045 (WP_173767194.1, 306 aa)
- TrpF, Phosphoribosylanthranilate isomerase (COG0135; EC 5.3.1.24): G3580_RS11380 (WP_173765603.1, 208 aa)
- TrpC, Indole-3-glycerol phosphate synthase (COG0134; EC 4.1.1.48): G3580_RS05030 (WP_173764223.1, 262 aa)
- TrpA, Tryptophan synthase alpha chain (COG0159; EC 4.2.1.20): G3580_RS11370 (WP_173765599.1, 271 aa)
- TrpB, Tryptophan synthase beta chain (COG0133; EC 4.2.1.20): G3580_RS11375 (WP_173765601.1, 403 aa), G3580_RS14160 (WP_228720675.1, 400 aa)
Not found in this genome: AroGA (COG2876), AroG2 (COG3200), AroD (COG0710), AroK2 (COG1685), AroH (COG4401), TrpB2 (COG1350)

Pathway or system: Aromatic amino acid biosynthesis.
